L-glutamate degradation via mesaconate pathway in Halogranum rubrum

Class: Amino-acid degradation. Proteins placed by automatic annotation (unreviewed entries).

Sub-pathway: acetate and pyruvate from L-glutamate
Step 1 of 4: methylaspartate mutase (EC 5.4.99.1). Genes: glmE (SAMN04487950_1408, A0A1I4CWY6)
  (2S,3S)-3-methyl-L-aspartate = L-glutamate [RHEA:12857]
Step 2 of 4: methylaspartate ammonia-lyase (EC 4.3.1.2). Genes: SAMN04487950_1409 (A0A1I4CVV3)
  (2S,3S)-3-methyl-L-aspartate = mesaconate + NH4(+) [RHEA:12829]
